Organism: Hordeum vulgare
Source: MapMan bin assignment (PLAZA 5.0)

Catalytic component NAA30 (1):
Horvu_MOREX_1H01G200300

Auxiliary component NAA35 (1):
Horvu_MOREX_6H01G552000

MapMan bin: Protein modification > acetylation > NatC N-terminal acetylase complex
Identifier: 18.2.3
Parent bin: Protein modification > acetylation
Child terms with annotated genes: Protein modification > acetylation > NatC N-terminal acetylase complex > catalytic component NAA30 (1); Protein modification > acetylation > NatC N-terminal acetylase complex > auxiliary component NAA35 (1)
